Pyridoxal 5'-phosphate biosynthesis in Actinokineospora auranticolor

Class: Cofactor biosynthesis. Proteins placed by automatic annotation (unreviewed entries).

Member: pyridoxal 5'-phosphate synthase (glutamine hydrolyzing) (EC 4.3.3.6). Genes: pdxS (CLV40_10735, A0A2S6GQ29)
  aldehydo-D-ribose 5-phosphate + D-glyceraldehyde 3-phosphate + L-glutamine = pyridoxal 5'-phosphate + L-glutamate + phosphate + 3 H2O + H(+) [RHEA:31507]
Member: pyridoxal 5'-phosphate synthase (glutamine hydrolyzing) (EC 4.3.3.6); glutaminase (EC 3.5.1.2). Genes: pdxT (CLV40_10739, A0A2S6GQ94)
  aldehydo-D-ribose 5-phosphate + D-glyceraldehyde 3-phosphate + L-glutamine = pyridoxal 5'-phosphate + L-glutamate + phosphate + 3 H2O + H(+) [RHEA:31507]
  L-glutamine + H2O = L-glutamate + NH4(+) [RHEA:15889]
